Paenibacillus polymyxa O 2.11

Carbohydrate-active enzymes of this genome, by CAZy family (locus or protein name [GenBank protein]).
Taxonomy ID: 1406
Lineage: cellular organisms; Bacteria; Bacillati; Bacillota; Bacilli; Caryophanales; Paenibacillaceae; Paenibacillus
Glycoside Hydrolases (GH) in 129 proteins; GlycosylTransferases (GT) in 69 proteins; Polysaccharide Lyases (PL) in 11 proteins; Carbohydrate Esterases (CE) in 23 proteins; Carbohydrate-Binding Modules (CBM) in 46 proteins

GH1
  MF624_004286 [URJ69416.1]
  MF624_004881 [URJ72456.1]
  MF624_001504 [URJ71324.1]
  MF624_002427 [URJ72245.1]
  MF624_001408 [URJ71234.1]
  MF624_001793 [URJ71591.1]
  MF624_001045 [URJ70912.1]
  MF624_001648 [URJ71465.1]
  MF624_001390 [URJ71216.1]
GH2
  MF624_002854 [URJ68129.1]
  MF624_003268 [URJ68473.1]
  MF624_004431 [URJ69551.1]
GH3
  MF624_000008 [URJ69944.1]
  MF624_003722 (BglX) [URJ68890.1]
  MF624_003566 [URJ68744.1]
  MF624_000040 (fragment) [URJ69973.1]
  MF624_002929 (BglX) [URJ72266.1]
GH3+CBM6
  MF624_002263 [URJ72016.1]
GH4
  MF624_003623 [URJ68795.1]
  MF624_003660 [URJ68830.1]
  MF624_001431 [URJ71257.1]
GH5
  MF624_003265 [URJ68471.1]
  MF624_001129 [URJ70990.1]
GH5+CBM3
  MF624_001166 [URJ71023.1]
GH5+CBM46
  MF624_002587 [URJ67901.1]
GH5+CBM59
  MF624_004980 [URJ72386.1]
GH6+CBM3
  MF624_003661 [URJ68831.1]
GH10
  MF624_002533 [URJ67848.1]
GH11
  MF624_001901 [URJ71689.1]
GH13
  MF624_000057 [URJ69986.1]
  MF624_003050 [URJ68287.1]
  MF624_003281 (TreC) [URJ68482.1]
  MF624_004966 [URJ72373.1]
  MF624_002358 [URJ72105.1]
GH14+CBM25+CBM25+GH13
  MF624_002402 [URJ72144.1]
GH16
  MF624_000004 [URJ72346.1]
GH18
  MF624_004142 [URJ69281.1]
  MF624_003031 [URJ68268.1]
  MF624_001708 [URJ71506.1]
GH23
  MF624_004236 [URJ69369.1]
  MF624_000812 [URJ70690.1]
GH25
  MF624_003761 [URJ68929.1]
  MF624_000740 [URJ70624.1]
  MF624_000293 (fragment) [URJ72154.1]
  MF624_000292 (fragment) [URJ72153.1]
GH26
  MF624_003323 [URJ68522.1]
  MF624_003806 [URJ68973.1]
  MF624_000730 [URJ70614.1]
GH27
  MF624_004869 [URJ72445.1]
GH28
  MF624_000746 [URJ70630.1]
GH30
  MF624_003567 [URJ68745.1]
  MF624_003299 [URJ68499.1]
GH31
  MF624_004447 (YicI) [URJ69567.1]
GH32
  MF624_003648 [URJ68820.1]
  MF624_003723 [URJ68891.1]
  MF624_002904 [URJ68177.1]
  MF624_000032 [URJ69966.1]
  MF624_003356 [URJ68552.1]
  MF624_000031 [URJ69965.1]
  MF624_000023 [URJ69958.1]
  MF624_001895 [URJ71684.1]
GH35
  MF624_003264 [URJ68470.1]
GH36
  MF624_000093 [URJ70020.1]
  MF624_003209 [URJ68417.1]
  MF624_003382 [URJ68575.1]
  MF624_004959 [URJ72366.1]
GH42
  MF624_004480 [URJ69600.1]
  MF624_003317 [URJ68516.1]
  MF624_000686 (fragment) [URJ72169.1]
  MF624_000686 [URJ72169.2]
GH43
  MF624_002914 [URJ68187.1]
  MF624_003477 [URJ68661.1]
  MF624_004415 [URJ69535.1]
  MF624_000006 [URJ69942.1]
  MF624_004416 [URJ69536.1]
  MF624_002353 [URJ72100.1]
GH43+CBM13
  MF624_004139 [URJ69278.1]
GH43+CBM32
  MF624_002425 [URJ67746.1]
GH43+CBM6+CBM36
  MF624_000003 [URJ69940.1]
GH43+CBM91
  MF624_000079 [URJ70006.1]
  MF624_000743 [URJ70627.1]
GH44+CBM35+GH26+CBM3
  MF624_002061 [URJ71821.1]
GH48+CBM3
  MF624_004934 [URJ72528.1]
GH51
  MF624_002841 [URJ68116.1]
  MF624_002939 (fragment) [URJ72267.1]
  MF624_000579 [URJ70476.1]
  MF624_002939 [URJ72267.2]
GH52
  MF624_002400 [URJ72142.1]
GH53
  MF624_000685 [URJ70574.1]
GH55
  MF624_000502 (fragment) [URJ70404.1]
GH65
  MF624_002870 [URJ68145.1]
GH67
  MF624_002401 [URJ72143.1]
GH68
  MF624_003355 [URJ68551.1]
  MF624_003355 [URJ68551.2]
GH73
  MF624_002292 [URJ72044.1]
GH74+CBM3
  MF624_000182 [URJ70102.1]
GH78
  MF624_001028 [URJ70896.1]
GH81+CBM56
  MF624_001865 [URJ71657.1]
GH84
  MF624_002960 [URJ68227.1]
GH88
  MF624_000078 [URJ70005.1]
  MF624_004754 [URJ69862.1]
GH94
  MF624_002928 [URJ68201.1]
  MF624_004930 [URJ72503.1]
GH95
  MF624_001794 [URJ71592.1]
GH105
  MF624_003507 [URJ68688.1]
  MF624_002416 [URJ67737.1]
  MF624_003412 [URJ72289.1]
GH106
  MF624_000011 [URJ69947.1]
GH112
  MF624_003508 (GnpA) [URJ68689.1]
GH115
  MF624_005001 [URJ72403.1]
GH127
  MF624_002844 [URJ68119.1]
GH130
  MF624_002346 [URJ72093.1]
  MF624_002341 [URJ72088.1]
GH140
  MF624_001657 [URJ71474.1]
  MF624_001498 [URJ71318.1]
GH146
  MF624_003638 [URJ68810.1]
  MF624_002850 [URJ68125.1]
GH161
  MF624_001389 [URJ71215.1]
GT1
  MF624_000076 [URJ70003.1]
  MF624_001894 [URJ71683.1]
  MF624_001883 [URJ71672.1]
GT2
  MF624_004192 [URJ69326.1]
  MF624_002946 [URJ68217.1]
  MF624_003800 [URJ68967.1]
  MF624_002833 [URJ68109.1]
  MF624_004039 [URJ69184.1]
  MF624_003795 [URJ68962.1]
  MF624_002097 [URJ71854.1]
  MF624_002105 [URJ71862.1]
  MF624_000269 [URJ70184.1]
  MF624_001447 (fragment) [URJ71271.1]
  MF624_002046 [URJ71809.1]
  MF624_001448 (fragment) [URJ71272.1]
  MF624_001419 [URJ71245.1]
  MF624_001809 [URJ71607.1]
  MF624_001516 [URJ71336.1]
  MF624_001515 [URJ71335.1]
  MF624_001808 [URJ71606.1]
  MF624_002075 [URJ71834.1]
  MF624_001532 [URJ71352.1]
  MF624_002039 [URJ72224.1]
  MF624_001530 [URJ71350.1]
  MF624_001494 [URJ71315.1]
  MF624_002030 [URJ71794.1]
  MF624_001422 [URJ71248.1]
  MF624_001531 [URJ71351.1]
  MF624_002393 [URJ72136.1]
  MF624_001495 [URJ71316.1]
  MF624_001528 [URJ71348.1]
  MF624_002031 (fragment) [URJ71795.1]
  MF624_002076 [URJ71835.1]
GT4
  MF624_003803 [URJ68970.1]
  MF624_003802 [URJ68969.1]
  MF624_003801 [URJ68968.1]
  MF624_004435 [URJ69555.1]
  MF624_003817 [URJ68983.1]
  MF624_004382 [URJ69505.1]
  MF624_001420 [URJ71246.1]
  MF624_004860 [URJ72436.1]
  MF624_000415 (BshA) [URJ70320.1]
  MF624_001521 [URJ71341.1]
  MF624_002038 [URJ71802.1]
  MF624_001538 [URJ71357.1]
  MF624_001511 [URJ71331.1]
  MF624_001496 [URJ71317.1]
  MF624_002104 [URJ71861.1]
  MF624_003816 [URJ72306.1]
GT5
  MF624_000205 (GlgA) [URJ70125.1]
GT26
  MF624_003818 [URJ68984.1]
  MF624_003797 [URJ68964.1]
  MF624_002134 [URJ71891.1]
GT28
  MF624_004037 [URJ69182.1]
  MF624_003231 [URJ68438.1]
  MF624_004771 [URJ69877.1]
  MF624_004769 [URJ69875.1]
  MF624_001905 [URJ71693.1]
  MF624_000783 (MurG) [URJ70663.1]
GT35
  MF624_004715 [URJ69824.1]
GT51
  MF624_002746 [URJ72259.1]
  MF624_000591 [URJ70488.1]
  MF624_000645 [URJ70538.1]
  MF624_000314 [URJ70222.1]
GT119
  MF624_000784 (SpovE) [URJ70664.1]
  MF624_000634 (FtsW) [URJ70528.1]
  MF624_002169 [URJ71925.1]
GT121
  MF624_003796 [URJ68963.1]
GTnc+GTnc
  MF624_004193 [URJ69327.1]
PL1
  MF624_004059 [URJ69203.1]
  MF624_001138 [URJ72193.1]
PL1+CBM108+CE8
  MF624_001884 [URJ71673.1]
PL3
  MF624_003543 [URJ68721.1]
PL9
  MF624_000072 [URJ69999.1]
  MF624_002414 [URJ67735.1]
PL10
  MF624_004218 (PelA) [URJ69351.1]
PL11
  MF624_003643 [URJ68815.1]
  MF624_003575 [URJ72296.1]
PL33
  MF624_004752 [URJ69860.1]
CE2
  MF624_001454 [URJ71278.1]
CE4
  MF624_003052 (PdaA) [URJ68289.1]
  MF624_004318 [URJ69445.1]
  MF624_004589 [URJ69705.1]
  MF624_004770 [URJ69876.1]
  MF624_002417 [URJ67738.1]
  MF624_003865 [URJ69026.1]
  MF624_001948 (PdaB) [URJ71717.1]
  MF624_001222 [URJ71073.1]
  MF624_000472 [URJ70376.1]
  MF624_001659 [URJ71476.1]
  MF624_000199 [URJ70119.1]
  MF624_001904 [URJ71692.1]
CE4+CBM36
  MF624_004978 [URJ72384.1]
CE7
  MF624_002340 [URJ72087.1]
  MF624_001163 [URJ71020.1]
CE8
  MF624_000744 [URJ70628.1]
CE9
  MF624_001481 (NagA) [URJ71305.1]
CE12
  MF624_004828 [URJ69926.1]
  MF624_000752 [URJ70635.1]
  MF624_004015 [URJ72316.1]
CE14
  MF624_000416 (Bshb1) [URJ70321.1]
CBM13
  MF624_005013 [URJ72411.1]
CBM16
  MF624_001107 [URJ70969.1]
CBM22+CBM22+GH10
  MF624_002367 [URJ72113.1]
CBM26+GH13
  MF624_000368 [URJ70275.1]
CBM32
  MF624_003290 [URJ68491.1]
CBM32+CBM13+GH5
  MF624_000077 [URJ70004.1]
CBM34+GH13
  MF624_003058 [URJ68295.1]
CBM35+CBM35+GH26
  MF624_003215 [URJ68423.1]
CBM38+CBM38+GH32+CBM38
  MF624_000033 [URJ69967.1]
CBM42+CBM42
  MF624_003327 (fragment) [URJ68526.1]
CBM48+GH13
  MF624_000206 (GlgB) [URJ70126.1]
CBM48+GH13+CBM41
  MF624_001193 (PulA) [URJ71048.1]
CBM50
  MF624_002595 [URJ67909.1]
  MF624_003735 [URJ68903.1]
  MF624_003746 [URJ68914.1]
  MF624_002115 [URJ71872.1]
  MF624_000259 [URJ70174.1]
  MF624_000200 [URJ70120.1]
CBM50+CBM50
  MF624_004325 [URJ69452.1]
  MF624_001342 [URJ71173.1]
CBM54
  MF624_004789 [URJ69894.1]
CBM63
  MF624_000905 [URJ70779.1]
CBM66+CBM66+GH32+CBM66
  MF624_003649 [URJ72301.1]
CBM66+PL1
  MF624_002862 [URJ68137.1]
CBMnc
  MF624_000716 [URJ70603.1]